Protoheme biosynthesis in Pukyongiella litopenaei

Class: Porphyrin-containing compound metabolism. Proteins placed by automatic annotation (unreviewed entries).

Sub-pathway: protoheme from protoporphyrin-IX
Step 1 of 1: protoporphyrin ferrochelatase (EC 4.98.1.1); coproporphyrin ferrochelatase (EC 4.99.1.9). Genes: hemH (C6Y53_09260, A0A2S0MPQ2)
  heme b + 2 H(+) = protoporphyrin IX + Fe(2+) [RHEA:22584]
  Fe-coproporphyrin III + 2 H(+) = coproporphyrin III + Fe(2+) [RHEA:49572]
